Aminosugar metabolism in Coprococcus comes ERR1022382
Subsystem of AGORA2 Coprococcus comes ERR1022382, a genome-scale metabolic model of Coprococcus comes ERR1022382, version 2.01. It holds 9 reactions and 8 genes.

1. N-Acetylglucosamine-6-Phosphate Deacetylase, EC 3.5.1.25
   N-acetyl-D-glucosamine 6-phosphate(2-) + Water → Acetate + D-Glucosamine 6-phosphate  (cytosol)
   Genes: ERR1022382.contigs.RAST.CDS.2944
   Rhea 22939; KEGG R02059; MetaNetX MNXR95528

2. Glucosamine-6-Phosphate Deaminase, EC 3.5.99.6
   D-Glucosamine 6-phosphate + Water → D-Fructose 6-phosphate + Ammonium  (cytosol)
   Genes: ERR1022382.contigs.RAST.CDS.2945
   Rhea 12175; KEGG R00765; MetaNetX MNXR99905

3. Glutamine-Fructose-6-Phosphate Transaminase, EC 2.6.1.16
   D-Fructose 6-phosphate + L-glutamine → D-Glucosamine 6-phosphate + L-glutamate  (cytosol)
   Genes: ERR1022382.contigs.RAST.CDS.2010
   MetaNetX MNXR100107

4. UDP-N-Acetylglucosamine Diphosphorylase, EC 2.7.7.23
   N-Acetyl-D-glucosamine 1-phosphate + proton + UTP → Diphosphate + UDP-N-acetyl-alpha-D-glucosamine(2-)  (cytosol)
   Genes: ERR1022382.contigs.RAST.CDS.1688 and unknown gene
   MetaNetX MNXR105033

5. UDP-N-acetylglucosamine 2-epimerase, EC 5.1.3.14
   UDP-N-acetyl-alpha-D-glucosamine(2-) ⇌ UDP-N-acetyl-D-mannosamine  (cytosol)
   MetaNetX MNXR55976

6. beta-1,4-N-acetylmannosaminyltransferase, EC 2.4.1.187
   UDP-N-acetyl-D-mannosamine + Undecaprenyl diphospho N-acetyl-glucosamine ⇌ N-Acetyl-beta-D-mannosaminyl-1,4-N-acetyl-D- glucosaminyldiphosphoundecaprenol + proton + UDP  (cytosol)
   Genes: ERR1022382.contigs.RAST.CDS.3114
   MetaNetX MNXR71097

7. UDP-N-Acetylglucosamine 4-Epimerase, EC 5.1.3.7
   UDP-N-acetyl-alpha-D-glucosamine(2-) ⇌ UDP-N-acetyl-D-galactosamine(2-)  (cytosol)
   Genes: ERR1022382.contigs.RAST.CDS.956
   MetaNetX MNXR55978

8. UDP-N-acetylglucosamine 1-carboxyvinyltransferase (EC 2.5.1.7)
   Phosphoenolpyruvate + UDP-N-acetyl-alpha-D-glucosamine(2-) ⇌ hydrogenphosphate + UDP-N-acetyl-3-O-(1-carboxyvinyl)-D-glucosamine  (cytosol)
   Genes: ERR1022382.contigs.RAST.CDS.216
   MetaNetX MNXR55980

9. UDPgalactopyranose mutase, EC 5.4.99.9
   UDP-D-galactose(2-) → UDP-D-galacto-1,4-furanose  (cytosol)
   Genes: ERR1022382.contigs.RAST.CDS.2005
   MetaNetX MNXR55999

Genes: ERR1022382.contigs.RAST.CDS.2944, ERR1022382.contigs.RAST.CDS.2945, ERR1022382.contigs.RAST.CDS.2010, ERR1022382.contigs.RAST.CDS.3114, ERR1022382.contigs.RAST.CDS.956, ERR1022382.contigs.RAST.CDS.216, ERR1022382.contigs.RAST.CDS.1688, ERR1022382.contigs.RAST.CDS.2005